Phenylalanine, tyrosine and tryptophan biosynthesis in unclassified Ruminococcaceae (metagenomic species pangenome msp_1013)
Subsystem of Gut microbiome atlas model msp_1013, a genome-scale metabolic model of unclassified Ruminococcaceae (metagenomic species pangenome msp_1013). It holds 14 reactions.
The model file names no subsystems; reactions are grouped by the subsystem or pathway that their identifiers have in BiGG, VMH, KEGG or MetaCyc, so a group may be only a fragment of its pathway.

reaction | equation | compartment | EC | gene rule | PMID
rxn00474: L-Serine hydro-lyase (adding indoleglycerol-phosphate) | L-Serine + indol => H2O + L-Tryptophan | cytosol | 4.2.1.20 | - | -
rxn00490: L-Arogenate hydro-lyase (decarboxylating) | H+ + Pretyrosine => H2O + CO2 + L-Phenylalanine | cytosol | 4.2.1.51, 4.2.1.91 | - | -
rxn01332: Phosphoenolpyruvate:D-erythrose-4-phosphate | H2O + Phosphoenolpyruvate + D-Erythrose4-phosphate => Phosphate + H+ + DAHP | cytosol | 2.5.1.54, 4.1.2.15 | - | -
rxn02212: 2-Dehydro-3-deoxy-D-arabino-heptonate 7-phosphate phosphate-lyase | DAHP => Phosphate + H+ + 5-Dehydroquinate | cytosol | 4.2.3.4, 4.6.1.3 | - | -
rxn02213: 3-Dehydroquinate hydro-lyase | 5-Dehydroquinate => H2O + 3-Dehydroshikimate | cytosol | 4.2.1.10 | - | -
rxn01740: Shikimate:NADP+ 5-oxidoreductase | NADP + Shikimate <=> NADPH + H+ + 3-Dehydroshikimate | cytosol | 1.1.1.25, 1.1.1.282 | - | -
rxn01682: (1S,2R)-1-C-(indol-3-yl)glycerol 3-phosphate | Glyceraldehyde3-phosphate + indol => Indoleglycerol phosphate | cytosol | 4.1.2.8, 4.2.1.20 | - | -
rxn01739: ATP:shikimate 3-phosphotransferase | ATP + Shikimate => ADP + 3-phosphoshikimate | cytosol | 2.7.1.71 | - | -
rxn02476: Phosphoenolpyruvate:3-phosphoshikimate | Phosphoenolpyruvate + 3-phosphoshikimate <=> Phosphate + H+ + 5-O--1-Carboxyvinyl-3-phosphoshikimate | cytosol | 2.5.1.19 | - | -
rxn01255: 5-O-(1-Carboxyvinyl)-3-phosphoshikimate phosphate-lyase | 5-O--1-Carboxyvinyl-3-phosphoshikimate => Phosphate + H+ + Chorismate | cytosol | 4.2.3.5 | - | -
rxn00726: Chorismate pyruvate-lyase (amino-accepting) | NH3 + Chorismate => H2O + Pyruvate + H+ + Anthranilate | cytosol | 4.1.3.27 | - | -
rxn00727: Chorismate pyruvate-lyase (amino-accepting) | L-Glutamine + Chorismate => Pyruvate + L-Glutamate + H+ + Anthranilate | cytosol | 4.1.3.27 | - | -
rxn01256: Chorismate pyruvatemutase | Chorismate => Prephenate | cytosol | 5.4.99.5 | - | -
rxn01000: Prephenate hydro-lyase (decarboxylating) | H+ + Prephenate => H2O + CO2 + Phenylpyruvate | cytosol | 4.2.1.51, 4.2.1.91 | - | -